L-isoleucine biosynthesis in Cuscuta australis

Class: Amino-acid biosynthesis. Proteins placed by automatic annotation (unreviewed entries).

Sub-pathway: 2-oxobutanoate from L-threonine
Step 1 of 1: threonine ammonia-lyase (EC 4.3.1.19). Genes: DM860_008763 (A0A328D5S6), DM860_009402 (A0A328DAY4), DM860_010390 (A0A328E121), DM860_010388 (A0A328E2E5)
  L-threonine = 2-oxobutanoate + NH4(+) [RHEA:22108]

Sub-pathway: L-isoleucine from 2-oxobutanoate
Step 1 of 4: acetolactate synthase (EC 2.2.1.6). Genes: DM860_007653 (A0A328E4K6)
  2 pyruvate + H(+) = (2S)-2-acetolactate + CO2 [RHEA:25249]
Step 2 of 4: ketol-acid reductoisomerase (NADP(+)) (EC 1.1.1.86); ketol-acid reductoisomerase [NAD(P)(+)] (EC 1.1.1.383). Genes: DM860_008846 (A0A328D899), DM860_003797 (A0A328DKC6)
  (2R)-2,3-dihydroxy-3-methylbutanoate + NADP(+) = (2S)-2-acetolactate + NADPH + H(+) [RHEA:22068]
  (2R,3R)-2,3-dihydroxy-3-methylpentanoate + NADP(+) = (S)-2-ethyl-2-hydroxy-3-oxobutanoate + NADPH + H(+) [RHEA:13493]
Step 3 of 4: dihydroxy-acid dehydratase (EC 4.2.1.9). Genes: DM860_005796 (A0A328DRT5)
  (2R,3R)-2,3-dihydroxy-3-methylpentanoate = (S)-3-methyl-2-oxopentanoate + H2O [RHEA:27694]
  (2R)-2,3-dihydroxy-3-methylbutanoate = 3-methyl-2-oxobutanoate + H2O [RHEA:24809]

Not placed at a step:
Other members. Genes: DM860_005688 (A0A328DRK5), DM860_011261 (A0A328DTZ3)
